Protein lipoylation via endogenous pathway in Streptomyces cahuitamycinicus

Class: Protein modification. Proteins placed by automatic annotation (unreviewed entries).

Sub-pathway: protein N(6)-(lipoyl)lysine from octanoyl-[acyl-carrier-protein]
Step 1 of 2: lipoyl(octanoyl) transferase (EC 2.3.1.181). Genes: lipB (C1J00_36365, A0A2N8TEL0)
  octanoyl-[ACP] + L-lysyl-[protein] = N(6)-octanoyl-L-lysyl-[protein] + holo-[ACP] + H(+) [RHEA:17665]
Step 2 of 2: lipoyl synthase (EC 2.8.1.8). Genes: lipA (C1J00_36370, A0A2N8TEM9)
  [[Fe-S] cluster scaffold protein carrying a second [4Fe-4S](2+) cluster] + N(6)-octanoyl-L-lysyl-[protein] + 2 oxidized [2Fe-2S]-[ferredoxin] + 2 S-adenosyl-L-methionine + 4 H(+) = [[Fe-S] cluster scaffold protein] + N(6)-[(R)-dihydrolipoyl]-L-lysyl-[protein] + 4 Fe(3+) + 2 hydrogen sulfide + 2 5'-deoxyadenosine + 2 L-methionine + 2 reduced [2Fe-2S]-[ferredoxin] [RHEA:16585]
